Organism: Trichoderma longibrachiatum ATCC 18648. Proteins placed by automatic annotation (unreviewed entries).

Member: enoyl-CoA hydratase 2 (EC 4.2.1.119); (3R)-hydroxyacyl-CoA dehydrogenase (EC 1.1.1.n12). Genes: M440DRAFT_1388874 (A0A2T4CGH7)
  a (3R)-3-hydroxyacyl-CoA = a (2E)-enoyl-CoA + H2O [RHEA:26526]
  a (3R)-3-hydroxyacyl-CoA + NAD(+) = a 3-oxoacyl-CoA + NADH + H(+) [RHEA:32711]
Other members. Genes: M440DRAFT_1393016 (A0A2T4BZB9)

Pathway: fatty acid beta-oxidation (lipid metabolism) in Trichoderma longibrachiatum ATCC 18648.
